A KEGG organism pathway
Organism: Bacillus safensis (Prokaryotes > Bacteria > Bacilli > Bacillus)
Genes are placed on KEGG's reference pathway by orthology. The organism may not use every step.

[Reaction sequence 1 (genes listed for only part of it)]
1) GTP => Formamidopyrimidine nucleoside triphosphate. GTP + H2O <=> Formamidopyrimidine nucleoside triphosphate (R00428, EC 3.5.4.16). Catalysed by GTP cyclohydrolase IA: BSL056_11230; GTP cyclohydrolase IB: BSL056_03605.
2) Formamidopyrimidine nucleoside triphosphate => 2,5-Diaminopyrimidine nucleoside triphosphate. Formamidopyrimidine nucleoside triphosphate + H2O <=> 2,5-Diaminopyrimidine nucleoside triphosphate + Formate (R05046, EC 3.5.4.16). Catalysed by GTP cyclohydrolase IA: BSL056_11230; GTP cyclohydrolase IB: BSL056_03605.
3) 2,5-Diaminopyrimidine nucleoside triphosphate <=> 2,5-Diamino-6-(5'-triphosphoryl-3',4'-trihydroxy-2'-oxopentyl)-amino-4-oxopyrimidine (R05048, EC 3.5.4.16). Catalysed by GTP cyclohydrolase IA: BSL056_11230; GTP cyclohydrolase IB: BSL056_03605.
4) 2,5-Diamino-6-(5'-triphosphoryl-3',4'-trihydroxy-2'-oxopentyl)-amino-4-oxopyrimidine => 7,8-Dihydroneopterin 3'-triphosphate. 7,8-Dihydroneopterin 3'-triphosphate + H2O <=> 2,5-Diamino-6-(5'-triphosphoryl-3',4'-trihydroxy-2'-oxopentyl)-amino-4-oxopyrimidine (R04639, EC 3.5.4.16). Catalysed by GTP cyclohydrolase IA: BSL056_11230; GTP cyclohydrolase IB: BSL056_03605.
5) 7,8-Dihydroneopterin 3'-triphosphate => Dihydroneopterin phosphate. Reaction R04638. No gene is listed for this step.
6) Dihydroneopterin phosphate => 7,8-Dihydroneopterin. Reaction R04621. No gene is listed for this step.
- Alternative to steps 5-6: 7,8-Dihydroneopterin 3'-triphosphate => 7,8-Dihydroneopterin. 7,8-Dihydroneopterin 3'-triphosphate + 3 H2O <=> 7,8-Dihydroneopterin + 3 Orthophosphate (R04620, EC 3.1.3.1). Catalysed by alkaline phosphatase: BSL056_04755.
7) 7,8-Dihydroneopterin => 6-(Hydroxymethyl)-7,8-dihydropterin. 7,8-Dihydroneopterin <=> Glycolaldehyde + 6-(Hydroxymethyl)-7,8-dihydropterin (R03504, EC 4.1.2.25). Catalysed by 7,8-dihydroneopterin aldolase/epimerase/oxygenase: BSL056_00475.
8) 6-(Hydroxymethyl)-7,8-dihydropterin => 6-Hydroxymethyl-7,8-dihydropterin diphosphate. ATP + 6-(Hydroxymethyl)-7,8-dihydropterin <=> AMP + 6-Hydroxymethyl-7,8-dihydropterin diphosphate (R03503, EC 2.7.6.3). Catalysed by 2-amino-4-hydroxy-6-hydroxymethyldihydropteridine diphosphokinase: BSL056_00480.
9) From the product of step 7: 6-(Hydroxymethyl)-7,8-dihydropterin => Dihydropteroate. 6-(Hydroxymethyl)-7,8-dihydropterin + 4-Aminobenzoate <=> Dihydropteroate + H2O (R03066, EC 2.5.1.15). Catalysed by dihydropteroate synthase: BSL056_00470.
10) From the product of step 8: 6-Hydroxymethyl-7,8-dihydropterin diphosphate => Dihydropteroate. 6-Hydroxymethyl-7,8-dihydropterin diphosphate + 4-Aminobenzoate <=> Diphosphate + Dihydropteroate (R03067, EC 2.5.1.15). Catalysed by dihydropteroate synthase: BSL056_00470.
11) Dihydropteroate => Dihydrofolate. ATP + Dihydropteroate + L-Glutamate <=> ADP + Orthophosphate + Dihydrofolate (R02237, EC 6.3.2.12, 6.3.2.17). Catalysed by dihydrofolate synthase / folylpolyglutamate synthase: BSL056_13675.
12) Dihydrofolate <=> Tetrahydrofolate. Tetrahydrofolate + NAD+ <=> Dihydrofolate + NADH + H+ (R00936, EC 1.5.1.3). Catalysed by dihydrofolate reductase: BSL056_10760. Alternatively: Tetrahydrofolate + NADP+ <=> Dihydrofolate + NADPH + H+ (R00939, EC 1.5.1.3). Catalysed by dihydrofolate reductase: BSL056_10760.

[Reaction sequence 2]
1) GTP => Formamidopyrimidine nucleoside triphosphate. Reaction R00428 (BSL056_11230, BSL056_03605), as in step 1 of reaction sequence 1.
2) Formamidopyrimidine nucleoside triphosphate => 2,5-Diaminopyrimidine nucleoside triphosphate. Reaction R05046 (BSL056_11230, BSL056_03605), as in step 2 of reaction sequence 1.
3) 2,5-Diaminopyrimidine nucleoside triphosphate => 2,5-Diamino-6-(5'-triphosphoryl-3',4'-trihydroxy-2'-oxopentyl)-amino-4-oxopyrimidine. Reaction R05048 (BSL056_11230, BSL056_03605), as in step 3 of reaction sequence 1.
4) 2,5-Diamino-6-(5'-triphosphoryl-3',4'-trihydroxy-2'-oxopentyl)-amino-4-oxopyrimidine => 7,8-Dihydroneopterin 3'-triphosphate. Reaction R04639 (BSL056_11230, BSL056_03605), as in step 4 of reaction sequence 1.
5) 7,8-Dihydroneopterin 3'-triphosphate => 6-Carboxy-5,6,7,8-tetrahydropterin. 7,8-Dihydroneopterin 3'-triphosphate + H2O <=> 6-Carboxy-5,6,7,8-tetrahydropterin + Acetaldehyde + Triphosphate (R09959, EC 4.1.2.50). Catalysed by 6-pyruvoyltetrahydropterin/6-carboxytetrahydropterin synthase: BSL056_06600.
6) 6-Carboxy-5,6,7,8-tetrahydropterin => 7-Carboxy-7-carbaguanine. 6-Carboxy-5,6,7,8-tetrahydropterin <=> 7-Carboxy-7-carbaguanine + Ammonia (R10002, EC 4.3.99.3). Catalysed by 7-carboxy-7-deazaguanine synthase: BSL056_06605.
7) 7-Carboxy-7-carbaguanine => 7-Cyano-7-carbaguanine. 2 ATP + Ammonia + 7-Carboxy-7-carbaguanine <=> 2 AMP + 2 Diphosphate + 7-Cyano-7-carbaguanine (R09978, EC 6.3.4.20). Catalysed by 7-cyano-7-deazaguanine synthase: BSL056_06595.
8) 7-Cyano-7-carbaguanine => 7-Aminomethyl-7-carbaguanine. 7-Aminomethyl-7-carbaguanine + 2 NADP+ <=> 7-Cyano-7-carbaguanine + 2 NADPH + 2 H+ (R07605, EC 1.7.1.13). Catalysed by 7-cyano-7-deazaguanine reductase: BSL056_06610.

[Reaction sequence 3]
1) GTP => (8S)-3',8-Cyclo-7,8-dihydroguanosine 5'-triphosphate. GTP + S-Adenosyl-L-methionine + Reduced acceptor <=> (8S)-3',8-Cyclo-7,8-dihydroguanosine 5'-triphosphate + 5'-Deoxyadenosine + L-Methionine + Acceptor (R09394, EC 4.1.99.22). Catalysed by GTP 3',8-cyclase: BSL056_18230.
2) (8S)-3',8-Cyclo-7,8-dihydroguanosine 5'-triphosphate => Precursor Z. (8S)-3',8-Cyclo-7,8-dihydroguanosine 5'-triphosphate + H2O <=> Precursor Z + Diphosphate (R11372, EC 4.6.1.17). Catalysed by cyclic pyranopterin monophosphate synthase: BSL056_02915.
3) Precursor Z => Molybdopterin. Precursor Z + 2 Thiocarboxy-[sulfur-carrier protein] <=> Molybdopterin + 2 Sulfur-carrier protein (R09395, EC 2.8.1.12). Catalysed by molybdopterin synthase catalytic subunit: BSL056_06905.
4) Molybdopterin => Adenylated molybdopterin. ATP + Molybdopterin <=> Diphosphate + Adenylated molybdopterin (R09726, EC 2.7.7.75). Catalysed by molybdopterin adenylyltransferase: BSL056_14600.
5) Adenylated molybdopterin => Molybdoenzyme molybdenum cofactor. Adenylated molybdopterin + Molybdate <=> Molybdoenzyme molybdenum cofactor + AMP + H2O (R09735, EC 2.10.1.1). Catalysed by molybdopterin molybdotransferase: BSL056_06895.

[Further reactions]
- GTP => 2,5-Diamino-6-(5-phospho-D-ribosylamino)pyrimidin-4(3H)-one. GTP + 4 H2O <=> Formate + 2,5-Diamino-6-(5-phospho-D-ribosylamino)pyrimidin-4(3H)-one + 2 Orthophosphate (R00425, EC 3.5.4.25). Catalysed by GTP cyclohydrolase II: BSL056_03655, BSL056_19260.
- 7,8-Dihydroneopterin 3'-triphosphate => 6-Pyruvoyltetrahydropterin. 7,8-Dihydroneopterin 3'-triphosphate <=> 6-Pyruvoyltetrahydropterin + Triphosphate (R04286, EC 4.2.3.12). Catalysed by 6-pyruvoyltetrahydropterin/6-carboxytetrahydropterin synthase: BSL056_06600.
- 7,8-Dihydroneopterin => 7,8-Dihydroxanthopterin. 7,8-Dihydroneopterin + Oxygen <=> 7,8-Dihydroxanthopterin + Formate + Glycolaldehyde (R11037, EC 1.13.11.81). Catalysed by 7,8-dihydroneopterin aldolase/epimerase/oxygenase: BSL056_00475.
- 7,8-Dihydroneopterin <=> 7,8-Dihydromonapterin (R11073, EC 5.1.99.8). Catalysed by 7,8-dihydroneopterin aldolase/epimerase/oxygenase: BSL056_00475.
- Dihydrofolate <=> Folate. Dihydrofolate + NAD+ <=> Folate + NADH + H+ (R02235, EC 1.5.1.3). Catalysed by dihydrofolate reductase: BSL056_10760.
- Folate => Tetrahydrofolate. Tetrahydrofolate + 2 NAD+ <=> Folate + 2 NADH + 2 H+ (R00937, EC 1.5.1.3). Catalysed by dihydrofolate reductase: BSL056_10760.
- Tetrahydrofolate <=> THF-L-glutamate. ATP + Tetrahydrofolate + L-Glutamate <=> ADP + Orthophosphate + THF-L-glutamate (R00942, EC 6.3.2.17). Catalysed by dihydrofolate synthase / folylpolyglutamate synthase: BSL056_13675.
- Folate => Tetrahydrofolate. Tetrahydrofolate + 2 NADP+ <=> Folate + 2 NADPH + 2 H+ (R00940, EC 1.5.1.3). Catalysed by dihydrofolate reductase: BSL056_10760.
- Dihydrofolate <=> Folate. Dihydrofolate + NADP+ <=> Folate + NADPH + H+ (R02236, EC 1.5.1.3). Catalysed by dihydrofolate reductase: BSL056_10760.
- 7,8-Dihydrobiopterin => Tetrahydrobiopterin. Tetrahydrobiopterin + NADP+ <=> 7,8-Dihydrobiopterin + NADPH + H+ (R11765, EC 1.5.1.3). Catalysed by dihydrofolate reductase: BSL056_10760.
- Molybdoenzyme molybdenum cofactor => Guanylyl molybdenum cofactor. Molybdoenzyme molybdenum cofactor + GTP <=> Guanylyl molybdenum cofactor + Diphosphate (R11581, EC 2.7.7.77). Catalysed by molybdenum cofactor guanylyltransferase: BSL056_06885.
- 4-Amino-4-deoxychorismate => 4-Aminobenzoate. 4-Amino-4-deoxychorismate <=> 4-Aminobenzoate + Pyruvate (R05553, EC 4.1.3.38). Catalysed by 4-amino-4-deoxychorismate lyase: BSL056_00465.
- Chorismate => 4-Amino-4-deoxychorismate. Chorismate + 2 L-Glutamine + H2O <=> 4-Amino-4-deoxychorismate + 2 L-Glutamate + Ammonia (R12939, EC 2.6.1.123). Catalysed by 4-amino-4-deoxychorismate synthase (2-amino-4-deoxychorismate-forming) component II: BSL056_00460; 4-amino-4-deoxychorismate synthase (2-amino-4-deoxychorismate-forming) component I: BSL056_00455.
- THF-polyglutamate <=> THF-polyglutamate. ATP + THF-polyglutamate(n) + L-Glutamate <=> ADP + Orthophosphate + THF-polyglutamate(n+1) (R04241, EC 6.3.2.17). Catalysed by dihydrofolate synthase / folylpolyglutamate synthase: BSL056_13675.

This pathway is Folate biosynthesis - Bacillus safensis.
KEGG pathway bsaf00790
Class: Metabolism > Metabolism of cofactors and vitamins

[Modules complete in this genome]
- Tetrahydrofolate biosynthesis, GTP => THF (M00126)
- Molybdenum cofactor biosynthesis, GTP => molybdenum cofactor (M00880)
- PreQ1 biosynthesis, GTP => 7-Aminomethyl-7-deazaguanine (M00988)
